beta-Lactam resistance - Homoserinimonas hongtaonis
KEGG pathway salc01501
Organism: Homoserinimonas hongtaonis (Prokaryotes > Bacteria > Actinomycetota > Homoserinimonas)
Derived from the reference map by orthology, which does not show that the pathway is active here.
Class: Human Diseases > Drug resistance: antimicrobial

Interactions and regulation (reference wiring, genes placed by orthology):
C2138_01370 [nagZ] indirectly inhibits C2138_06550 [blaI].
C2138_06550 [blaI] represses expression of C2138_00230 [penP].
C2138_00230 [penP] inhibits beta-Lactam antibiotics.
beta-Lactam antibiotics inhibits C2138_05775 [ftsI].
beta-Lactam antibiotics activates C2138_06555 [blaR1].
C2138_06555 [blaR1] inhibits C2138_06550 [blaI].

Genes:
C2138_01370: beta-N-acetylhexosaminidase [K01207; EC 3.2.1.52]
C2138_06555: peptidase M48 [K02172]
C2138_06550: transcriptional regulator [K02171]
C2138_00230: serine hydrolase [K17836; EC 3.5.2.6]
C2138_05775: penicillin-binding protein 2 [K03587; EC 3.4.16.4]

Modules complete in this genome:
beta-Lactam resistance, Bla system (M00627)
